EMBL GEMs Salinibacillus kushneri CGMCC 1 3566: Cofactor and Prosthetic Group Biosynthesis
Organism: Salinibacillus kushneri CGMCC 1 3566
86 reactions and 82 genes.
The model file names no subsystems; reactions are grouped by the subsystem or pathway that their identifiers have in BiGG, VMH, KEGG or MetaCyc, so a group may be only a fragment of its pathway.

1. 4-aminobenzoate synthase (ADCL), EC 4.1.3.38
   4-amino-4-deoxychorismate → 4-Aminobenzoate + H+ + Pyruvate  (cytosol)
   Genes: WP_093135291.1

2. Dihydropteroate synthase (DHPS2), EC 2.5.1.15
   4-Aminobenzoate + 6-hydroxymethyl-dihydropterin pyrophosphate → Dihydropteroate + Diphosphate  (cytosol)
   Genes: WP_093137913.1

3. Dihydrofolate synthase (DHFS), EC 6.3.2.17
   ATP + Dihydropteroate + L-Glutamate → ADP + 7,8-Dihydrofolate + H+ + Phosphate  (cytosol)
   Genes: WP_093137803.1

4. Dihydrofolate reductase (DHFR), EC 1.5.1.3
   7,8-Dihydrofolate + H+ + NADPH ⇌ NADP+ + 5,6,7,8-Tetrahydrofolate  (cytosol)
   Genes: WP_093133266.1

5. 1-deoxy-D-xylulose 5-phosphate synthase (DXPS), EC 2.2.1.7
   Glyceraldehyde 3-phosphate + H+ + Pyruvate → CO2 + 1-deoxy-D-xylulose 5-phosphate  (cytosol)
   Genes: WP_093134917.1

6. 1-deoxy-D-xylulose reductoisomerase (DXPRIi), EC 1.1.1.267
   1-deoxy-D-xylulose 5-phosphate + H+ + NADPH → 2-C-methyl-D-erythritol 4-phosphate + NADP+  (cytosol)
   Genes: WP_093133913.1

7. 2-C-methyl-D-erythritol 4-phosphate cytidylyltransferase (MEPCT), EC 2.7.7.60
   2-C-methyl-D-erythritol 4-phosphate + CTP + H+ → 4-(cytidine 5'-diphospho)-2-C-methyl-D-erythritol + Diphosphate  (cytosol)

8. 4-(cytidine 5'-diphospho)-2-C-methyl-D-erythritol kinase (CDPMEK), EC 2.7.1.148
   4-(cytidine 5'-diphospho)-2-C-methyl-D-erythritol + ATP → 2-phospho-4-(cytidine 5'-diphospho)-2-C-methyl-D-erythritol + ADP + H+  (cytosol)
   Genes: WP_093137660.1

9. 2-C-methyl-D-erythritol 2,4-cyclodiphosphate synthase (MECDPS), EC 4.6.1.12
   2-phospho-4-(cytidine 5'-diphospho)-2-C-methyl-D-erythritol → 2-C-methyl-D-erythritol 2,4-cyclodiphosphate + CMP  (cytosol)
   Genes: WP_093137248.1

10. 2C-methyl-D-erythritol 2,4 cyclodiphosphate dehydratase (MECDPDH2)
   2-C-methyl-D-erythritol 2,4-cyclodiphosphate + NADH → 1-hydroxy-2-methyl-2-(E)-butenyl 4-diphosphate + H2O + NAD+  (cytosol)
   Genes: WP_093135067.1

11. 1-hydroxy-2-methyl-2-(E)-butenyl 4-diphosphate reductase (dmpp) (DMPPS), EC 1.17.1.2
   H+ + 1-hydroxy-2-methyl-2-(E)-butenyl 4-diphosphate + NADH → Dimethylallyl diphosphate + H2O + NAD+  (cytosol)
   Genes: WP_093135081.1 or WP_093136708.1

12. Dimethylallyltranstransferase (DMATT), EC 2.5.1.1
   Dimethylallyl diphosphate + Isopentenyl diphosphate → Geranyl diphosphate + Diphosphate  (cytosol)
   Genes: WP_093134922.1

13. Geranyltranstransferase (GRTT), EC 2.5.1.10
   Geranyl diphosphate + Isopentenyl diphosphate → Farnesyl diphosphate + Diphosphate  (cytosol)
   Genes: WP_093134922.1

14. Octaprenyl pyrophosphate synthase (OCTDPS), EC 2.5.1.90
   Farnesyl diphosphate + 5 Isopentenyl diphosphate → All-trans-Octaprenyl diphosphate + 5 Diphosphate  (cytosol)

15. 1,4-dihydroxy-2-naphthoate octaprenyltransferase (DHNAOT4), EC 2.5.1.74
   1,4-Dihydroxy-2-naphthoate + H+ + All-trans-Octaprenyl diphosphate → 2-Demethylmenaquinol 8 + CO2 + Diphosphate  (cytosol)

16. S-adenosylmethione:2-demthylmenaquinole methyltransferase (menaquinone 8) (AMMQLT8), EC 2.1.1.163
   2-Demethylmenaquinol 8 + S-Adenosyl-L-methionine → S-Adenosyl-L-homocysteine + H+ + Menaquinol 8  (cytosol)
   Genes: WP_093131028.1 or WP_093133656.1 or WP_093136891.1

17. Isopentenyl-diphosphate D-isomerase (IPDDI), EC 5.3.3.2
   Isopentenyl diphosphate ⇌ Dimethylallyl diphosphate  (cytosol)
   Genes: WP_093136710.1

18. 1-hydroxy-2-methyl-2-(E)-butenyl 4-diphosphate reductase (ipdp) (IPDPS), EC 1.17.1.2
   H+ + 1-hydroxy-2-methyl-2-(E)-butenyl 4-diphosphate + NADH → H2O + Isopentenyl diphosphate + NAD+  (cytosol)
   Genes: WP_093135081.1 or WP_093136708.1

19. 5-amino-6-(5-phosphoribosylamino)uracil reductase (APRAUR), EC 1.1.1.193
   5-Amino-6-(5'-phosphoribosylamino)uracil + H+ + NADPH → 5-Amino-6-(5'-phosphoribitylamino)uracil + NADP+  (cytosol)
   Genes: WP_093132330.1

20. Pyrimidine phosphatase (PMDPHT), EC 3.1.3.-
   5-Amino-6-(5'-phosphoribitylamino)uracil + H2O → 4-(1-D-Ribitylamino)-5-aminouracil + Phosphate  (cytosol)

21. Riboflavin synthase (RBFSa), EC 2.5.1.78
   4-(1-D-Ribitylamino)-5-aminouracil + 3,4-dihydroxy-2-butanone 4-phosphate → 6,7-Dimethyl-8-(1-D-ribityl)lumazine + 2 H2O + Phosphate  (cytosol)
   Genes: WP_093132336.1 or (WP_093132332.1 and WP_093132336.1)

22. Riboflavin synthase (RBFSb), EC 2.5.1.9
   2 6,7-Dimethyl-8-(1-D-ribityl)lumazine → 4-(1-D-Ribitylamino)-5-aminouracil + Riboflavin  (cytosol)
   Genes: WP_093132336.1 or (WP_093132332.1 and WP_093132336.1)

23. Riboflavin kinase (RBFK), EC 2.7.1.26
   ATP + Riboflavin → ADP + FMN + H+  (cytosol)
   Genes: WP_093131878.1 or WP_093133881.1

24. FMN adenylyltransferase (FMNAT), EC 2.7.7.2
   ATP + FMN + H+ → FAD + Diphosphate  (cytosol)
   Genes: WP_093131878.1 or WP_093133881.1

25. FMN reductase (FMNRx), EC 1.5.1.42
   FMN + H+ + NADH → Reduced FMN + NAD+  (cytosol)
   Genes: WP_093134583.1 or WP_093137854.1

26. FMN reductase (FMNRx2), EC 1.5.1.39
   FMN + H+ + NADPH → Reduced FMN + NADP+  (cytosol)
   Genes: WP_093137854.1

27. Aspartate 1-decarboxylase (ASP1DC), EC 4.1.1.15
   L-Aspartate + H+ → Beta-Alanine + CO2  (cytosol)
   Genes: WP_093136776.1

28. Pantothenate synthase (PANTS), EC 6.3.2.1
   Beta-Alanine + ATP + (R)-Pantoate → AMP + H+ + (R)-Pantothenate + Diphosphate  (cytosol)
   Genes: WP_093136774.1

29. Pantothenate kinase (PNTK), EC 2.7.1.33
   ATP + (R)-Pantothenate → D-4'-Phosphopantothenate + ADP + H+  (cytosol)
   Genes: WP_093136588.1

30. Chorismate pyruvate lyase (CHRPL), EC 4.1.3.40
   Chorismate → 4-Hydroxybenzoate + Pyruvate  (cytosol)
   Genes: WP_093135529.1

31. Cyclic pyranopterin monophosphate synthase (CPMPS), EC 4.1.99.18
   GTP + H2O → Cyclic pyranopterin monophosphate + Diphosphate  (cytosol)
   Genes: WP_093137050.1 and WP_093137147.1

32. Molybdopterin synthase (MPTS)
   Cyclic pyranopterin monophosphate + Cu2+ + 2 MoaD Protein with thiocarboxylate → 5 H+ + 2 MoaD Protein with carboxylate + Molybdopterin  (cytosol)

33. Molybdopterin synthase sulfurylase (MPTSS)
   ATP + H+ + MoaD Protein with carboxylate → MoaD Protein with bound AMP + Diphosphate  (cytosol)

34. MoaD sulfuration (nadh, assumed) (MOADSUx)
   IscS with bound sulfur + MoaD Protein with bound AMP + NADH → AMP + IscS sulfur acceptor protein + MoaD Protein with thiocarboxylate + NAD+  (cytosol)

35. ISC Cysteine desulfuration (ICYSDS)
   L-Cysteine + IscS sulfur acceptor protein → L-Alanine + IscS with bound sulfur  (cytosol)
   Genes: WP_093135315.1

36. Alanine transaminase (ALATA_L2)
   L-Alanine + Pyridoxal 5'-phosphate → Pyridoxamine 5'-phosphate + Pyruvate  (cytosol)

37. Hypothetical enyme (HYPOE), EC 3.1.3.74
   H2O + Pyridoxamine 5'-phosphate → Phosphate + Pyridoxamine  (cytosol)
   Genes: WP_093130828.1

38. Pyridoxamine kinase (PYDAMK), EC 2.7.1.35
   ATP + Pyridoxamine → ADP + H+ + Pyridoxamine 5'-phosphate  (cytosol)

39. Pyridoxamine 5'-phosphate oxidase (PYAM5PO), EC 1.4.3.5
   H2O + O2 + Pyridoxamine 5'-phosphate → Hydrogen peroxide + Ammonium + Pyridoxal 5'-phosphate  (cytosol)
   Genes: WP_093133407.1

40. Molybdopterin adenylyltransferase (MPTAT), EC 2.7.7.75
   ATP + H+ + Molybdopterin → Adenylated molybdopterin + Diphosphate  (cytosol)
   Genes: WP_093137142.1

41. Bis-molybdenum cofactor synthase (BMOCOS)
   Molybdenum cofactor + Adenylated molybdopterin → AMP + Bis-molybdenum cofactor + Cu2+  (cytosol)
   Genes: WP_093137227.1

42. Bis-molybdopterin guanine dinucleotide synthase (single GDP) (BMOGDS1)
   Bis-molybdenum cofactor + GTP + H+ → Bis-molybdopterin mono-guanine dinucleotide + Diphosphate  (cytosol)
   Genes: WP_093133325.1 or WP_093137152.1

43. Bis-molybdopterin guanine dinucleotide synthase (BMOGDS2)
   Bis-molybdopterin mono-guanine dinucleotide + GTP + H+ → Bis-molybdopterin guanine dinucleotide + Diphosphate  (cytosol)
   Genes: WP_093133325.1 or WP_093137152.1

44. Molybdenum cofactor synthase (MOCOS)
   2 H+ + Molybdate + Adenylated molybdopterin → AMP + Cu2+ + H2O + Molybdenum cofactor  (cytosol)
   Genes: WP_093137227.1

45. 3,4-Dihydroxy-2-butanone-4-phosphate synthase (DB4PS), EC 4.1.99.12
   D-Ribulose 5-phosphate → 3,4-dihydroxy-2-butanone 4-phosphate + Formate + H+  (cytosol)
   Genes: WP_093132334.1

46. Glutathione oxidoreductase (GTHOr), EC 1.8.1.7
   Oxidized glutathione + H+ + NADPH ⇌ 2 Reduced glutathione + NADP+  (cytosol)

47. GTP cyclohydrolase I (GTPCI), EC 3.5.4.16
   GTP + H2O → 2-Amino-4-hydroxy-6-(erythro-1,2,3-trihydroxypropyl)dihydropteridine triphosphate + Formate + H+  (cytosol)
   Genes: WP_093133696.1 or WP_093135777.1

48. Dihydroneopterin triphosphate pyrophosphatase (DNTPPA), EC 3.6.1.67
   2-Amino-4-hydroxy-6-(erythro-1,2,3-trihydroxypropyl)dihydropteridine triphosphate + H2O → Dihydroneopterin monophosphate + H+ + Diphosphate  (cytosol)
   Genes: WP_093132418.1 or WP_093134291.1 or WP_093136794.1

49. Dihydroneopterin monophosphate dephosphorylase (DNMPPA), EC 3.6.1.-
   Dihydroneopterin monophosphate + H2O → Dihydroneopterin + Phosphate  (cytosol)
   Genes: WP_093131298.1 or WP_093132418.1 or WP_093136794.1 or WP_093137171.1

50. Dihydroneopterin aldolase reversible (DHNPA2r), EC 4.1.2.25
   Dihydroneopterin ⇌ 6-hydroxymethyl dihydropterin + Glycolaldehyde  (cytosol)
   Genes: WP_093131488.1 or WP_093137915.1

51. 6-hydroxymethyl-dihydropterin pyrophosphokinase (HPPK2), EC 2.7.6.3
   6-hydroxymethyl dihydropterin + ATP → 6-hydroxymethyl-dihydropterin pyrophosphate + AMP + H+  (cytosol)

52. GTP diphosphokinase (GTPDPK), EC 2.7.6.5
   ATP + GTP → AMP + Guanosine 3'-diphosphate 5'-triphosphate + H+  (cytosol)
   Genes: WP_093135360.1 or WP_093137393.1

53. Guanosine 3'-diphosphate 5'-triphosphate 3'-diphosphatase (GDPTPDP), EC 3.1.7.2
   Guanosine 3'-diphosphate 5'-triphosphate + H2O → GTP + Diphosphate  (cytosol)

54. Hydroxyethylthiazole kinase (HETZK), EC 2.7.1.50
   4-Methyl-5-(2-hydroxyethyl)-thiazole + ATP → 4-Methyl-5-(2-phosphoethyl)-thiazole + ADP + H+  (cytosol)
   Genes: WP_093137872.1

55. Thiamine-phosphate diphosphorylase (TMPPP), EC 2.5.1.3
   2-Methyl-4-amino-5-hydroxymethylpyrimidine diphosphate + 4-Methyl-5-(2-phosphoethyl)-thiazole + H+ → Diphosphate + Thiamin monophosphate  (cytosol)
   Genes: WP_093137868.1

56. Thiamine-phosphate kinase (TMPK), EC 2.7.4.16
   ATP + Thiamin monophosphate → ADP + Thiamine diphosphate  (cytosol)
   Genes: WP_093136203.1 or WP_093137520.1

57. Acidphosphatase (THMDP), EC 3.1.3.2
   2 H2O + Thiamine diphosphate → H+ + 2 Phosphate + Thiamin  (cytosol)

58. Thiamine kinase (TMK), EC 2.7.1.89
   ATP + Thiamin → ADP + H+ + Thiamin monophosphate  (cytosol)
   Genes: WP_093134318.1

59. Hydroxymethylpyrimidine kinase (ATP) (HMPK1), EC 2.7.1.49
   4-Amino-5-hydroxymethyl-2-methylpyrimidine + ATP → 4-Amino-2-methyl-5-phosphomethylpyrimidine + ADP + H+  (cytosol)
   Genes: WP_093132057.1 or WP_093137870.1

60. Phosphomethylpyrimidine kinase (PMPK), EC 2.7.4.7
   4-Amino-2-methyl-5-phosphomethylpyrimidine + ATP → 2-Methyl-4-amino-5-hydroxymethylpyrimidine diphosphate + ADP  (cytosol)
   Genes: WP_093132057.1 or WP_093137870.1

61. Isochorismate synthase (ICHORS), EC 5.4.4.2
   Chorismate ⇌ Isochorismate  (cytosol)
   Genes: WP_093130777.1

62. 3-methyl-2-oxobutanoate hydroxymethyltransferase (MOHMT), EC 2.1.2.11
   3-Methyl-2-oxobutanoate + H2O + 5,10-Methylenetetrahydrofolate → 2-Dehydropantoate + 5,6,7,8-Tetrahydrofolate  (cytosol)
   Genes: WP_093136773.1

63. 2-dehydropantoate 2-reductase (DPR), EC 1.1.1.169
   2-Dehydropantoate + H+ + NADPH → NADP+ + (R)-Pantoate  (cytosol)
   Genes: WP_093131535.1 or WP_093131967.1 or WP_093136483.1

64. NAD diphosphatase (NADDP), EC 3.6.1.9
   H2O + NAD+ → AMP + 2 H+ + NMN  (cytosol)
   Genes: WP_093134291.1 or WP_093137624.1

65. Nicotinamide-nucleotide adenylyltransferase (NMNAT), EC 2.7.7.18
   ATP + H+ + NMN → NAD+ + Diphosphate  (cytosol)
   Genes: WP_093135239.1

66. Nicotinamide-nucleotide amidase (NMNDA), EC 3.5.1.42
   H2O + NMN → Ammonium + Nicotinate D-ribonucleotide  (cytosol)

67. NAD kinase (NADK), EC 2.7.1.23
   ATP + NAD+ → ADP + H+ + NADP+  (cytosol)
   Genes: WP_093137391.1

68. NADP phosphatase (NADPPPS), EC 3.1.3.-
   H2O + NADP+ → NAD+ + Phosphate  (cytosol)

69. NAD synthase (nh3) (NADS1), EC 6.3.1.5
   ATP + Deamino-NAD+ + Ammonium → AMP + H+ + NAD+ + Diphosphate  (cytosol)
   Genes: WP_093135479.1

70. Phosphopantothenoylcysteine decarboxylase (PPCDC), EC 4.1.1.36
   N-((R)-4-Phosphopantothenoyl)-L-cysteine + H+ → CO2 + Pantetheine 4'-phosphate  (cytosol)
   Genes: WP_093136410.1

71. Pantetheine-phosphate adenylyltransferase (PTPATi), EC 2.7.7.3
   ATP + H+ + Pantetheine 4'-phosphate → Dephospho-CoA + Diphosphate  (cytosol)
   Genes: WP_093136500.1

72. Dephospho-CoA kinase (DPCOAK), EC 2.7.1.24
   ATP + Dephospho-CoA → ADP + CoA + H+  (cytosol)
   Genes: WP_093136064.1

73. Ribosylnicotinamide kinase (RNMK), EC 2.7.1.22
   ATP + N Ribosylnicotinamide C11H15N2O5 → ADP + H+ + NMN  (cytosol)
   Genes: WP_093130983.1

74. O-succinylbenzoate-CoA synthase (SUCBZS), EC 4.2.1.113
   2-Succinyl-6-hydroxy-2,4-cyclohexadiene-1-carboxylate → H2O + O-Succinylbenzoate  (cytosol)
   Genes: WP_093130767.1

75. O-succinylbenzoate-CoA ligase (SUCBZL), EC 6.2.1.26
   ATP + CoA + O-Succinylbenzoate → AMP + Diphosphate + O-Succinylbenzoyl-CoA  (cytosol)
   Genes: WP_093130769.1

76. Naphthoate synthase (NPHS), EC 4.1.3.36
   O-Succinylbenzoyl-CoA → CoA + 1,4-Dihydroxy-2-naphthoate  (cytosol)
   Genes: WP_093130771.1

77. Coproporphyrinogen oxidase (O2 required) (CPPPGO), EC 1.3.3.3
   Coproporphyrinogen III + 2 H+ + O2 → 2 CO2 + 2 H2O + Protoporphyrinogen IX  (cytosol)
   Genes: WP_093135201.1

78. Protoporphyrinogen oxidase (aerobic) (PPPGO), EC 1.3.3.4
   1.5 O2 + Protoporphyrinogen IX → 3 H2O + Protoporphyrin  (cytosol)
   Genes: WP_093132179.1 or WP_093133067.1

79. Ferrochelatase (FCLT), EC 4.99.1.1
   Fe2+ + Protoporphyrin → 2 H+ + Protoheme  (cytosol)

80. Glutamate-1-semialdehyde aminotransferase (G1SAT), EC 5.4.3.8
   L-Glutamate 1-semialdehyde ⇌ 5-Amino-4-oxopentanoate  (cytosol)
   Genes: WP_093133330.1 or WP_093135903.1

81. Porphobilinogen synthase (PPBNGS), EC 4.2.1.24
   2 5-Amino-4-oxopentanoate → H+ + 2 H2O + Porphobilinogen  (cytosol)
   Genes: WP_093137766.1

82. Hydroxymethylbilane synthase (HMBS), EC 4.3.1.8
   H2O + 4 Porphobilinogen → Hydroxymethylbilane + 4 Ammonium  (cytosol)
   Genes: WP_093137763.1

83. Uroporphyrinogen-III synthase (UPP3S), EC 4.2.1.75
   Hydroxymethylbilane → H2O + Uroporphyrinogen III  (cytosol)
   Genes: WP_093137764.1

84. Uroporphyrinogen decarboxylase (uroporphyrinogen III) (UPPDC1), EC 4.1.1.37
   4 H+ + Uroporphyrinogen III → 4 CO2 + Coproporphyrinogen III  (cytosol)
   Genes: WP_093132175.1

85. Glutamyl-tRNA reductase (GLUTRR), EC 1.2.1.70
   L-Glutamyl-tRNA(Glu) + H+ + NADPH → L-Glutamate 1-semialdehyde + NADP+ + TRNA (Glu)  (cytosol)
   Genes: WP_093137759.1

86. Glutamyl-tRNA synthetase (GLUTRS), EC 6.1.1.24
   ATP + L-Glutamate + TRNA (Glu) → AMP + L-Glutamyl-tRNA(Glu) + Diphosphate  (cytosol)
   Genes: WP_093137250.1

Genes: WP_093135291.1, WP_093131028.1, WP_093133656.1, WP_093136891.1, WP_093132330.1, WP_093136776.1, WP_093137227.1, WP_093133325.1, WP_093137152.1, WP_093137660.1, WP_093135529.1, WP_093137050.1, WP_093137147.1, WP_093135201.1, WP_093132334.1, WP_093133266.1, WP_093137803.1, WP_093131488.1, WP_093137915.1, WP_093137913.1, WP_093134922.1, WP_093135081.1, WP_093136708.1, WP_093131298.1, WP_093132418.1, WP_093136794.1, WP_093137171.1, WP_093134291.1, WP_093136064.1, WP_093131535.1, WP_093131967.1, WP_093136483.1, WP_093133913.1, WP_093134917.1, WP_093131878.1, WP_093133881.1, WP_093134583.1, WP_093137854.1, WP_093133330.1, WP_093135903.1, WP_093137759.1, WP_093137250.1, WP_093133696.1, WP_093135777.1, WP_093135360.1, WP_093137393.1, WP_093137872.1, WP_093137763.1, WP_093132057.1, WP_093137870.1, WP_093130828.1, WP_093130777.1, WP_093135315.1, WP_093136710.1, WP_093135067.1, WP_093137248.1, WP_093136773.1, WP_093137142.1, WP_093137624.1, WP_093137391.1, WP_093135479.1, WP_093135239.1, WP_093130771.1, WP_093136774.1, WP_093136588.1, WP_093137766.1, WP_093136410.1, WP_093132179.1, WP_093133067.1, WP_093136500.1, WP_093133407.1, WP_093132336.1, WP_093132332.1, WP_093130983.1, WP_093130769.1, WP_093130767.1, WP_093134318.1, WP_093136203.1, WP_093137520.1, WP_093137868.1, WP_093137764.1, WP_093132175.1